Cofactor and Prosthetic Group Biosynthesis in Spiroplasma citri R8 A2
Subsystem of EMBL GEMs Spiroplasma citri R8 A2, a genome-scale metabolic model of Spiroplasma citri R8 A2. It holds 41 reactions and 23 genes.
The model file names no subsystems; reactions are grouped by the subsystem or pathway that their identifiers have in BiGG, VMH, KEGG or MetaCyc, so a group may be only a fragment of its pathway.

1. Dihydrofolate synthase (DHFS), EC 6.3.2.17
   ATP + Dihydropteroate + L-Glutamate => ADP + 7,8-Dihydrofolate + H+ + Phosphate  (cytosol)
   Genes: SCITRI_RS01130

2. Dihydrofolate reductase (DHFR), EC 1.5.1.3
   7,8-Dihydrofolate + H+ + NADPH <=> NADP+ + 5,6,7,8-Tetrahydrofolate  (cytosol)
   Genes: SCITRI_RS02460

3. 1-hydroxy-2-methyl-2-(E)-butenyl 4-diphosphate reductase (dmpp) (DMPPS), EC 1.17.1.2
   H+ + 1-hydroxy-2-methyl-2-(E)-butenyl 4-diphosphate + NADH => Dimethylallyl diphosphate + H2O + NAD+  (cytosol)
   Genes: ispH or SCITRI_RS08210

4. Dimethylallyltranstransferase (DMATT), EC 2.5.1.1
   Dimethylallyl diphosphate + Isopentenyl diphosphate => Geranyl diphosphate + Diphosphate  (cytosol)

5. Geranyltranstransferase (GRTT), EC 2.5.1.10
   Geranyl diphosphate + Isopentenyl diphosphate => Farnesyl diphosphate + Diphosphate  (cytosol)

6. Octaprenyl pyrophosphate synthase (OCTDPS), EC 2.5.1.90
   Farnesyl diphosphate + 5 Isopentenyl diphosphate => All-trans-Octaprenyl diphosphate + 5 Diphosphate  (cytosol)

7. 1,4-dihydroxy-2-naphthoate octaprenyltransferase (DHNAOT)
   1,4-Dihydroxy-2-naphthoate + All-trans-Octaprenyl diphosphate => 2-Demethylmenaquinone 8 + CO2 + H+ + Diphosphate  (cytosol)

8. S-adenosylmethione:2-demethylmenaquinone methyltransferase (AMMQT8_2)
   2-Demethylmenaquinone 8 + S-Adenosyl-L-methionine => S-Adenosyl-L-homocysteine + H+ + Menaquinone 8  (cytosol)

9. Hydroxybenzoate octaprenyltransferase (HBZOPT), EC 2.5.1.39
   4-Hydroxybenzoate + All-trans-Octaprenyl diphosphate => 3-Octaprenyl-4-hydroxybenzoate + Diphosphate  (cytosol)

10. Octaprenyl-hydroxybenzoate decarboxylase (OPHBDC), EC 4.1.1.98
   3-Octaprenyl-4-hydroxybenzoate + H+ => 2-Octaprenylphenol + CO2  (cytosol)

11. 2-Octaprenylphenol hydroxylase (anaerobic) (OPHHX3)
   2-Octaprenylphenol + 2 ATP + 3 H2O + NAD+ => 2-Octaprenyl-6-hydroxyphenol + 2 ADP + 3 H+ + NADH + 2 Phosphate  (cytosol)

12. 1-deoxy-D-xylulose 5-phosphate synthase (DXPS), EC 2.2.1.7
   Glyceraldehyde 3-phosphate + H+ + Pyruvate => CO2 + 1-deoxy-D-xylulose 5-phosphate  (cytosol)
   Genes: SCITRI_RS04015

13. 1-deoxy-D-xylulose reductoisomerase (DXPRIi), EC 1.1.1.267
   1-deoxy-D-xylulose 5-phosphate + H+ + NADPH => 2-C-methyl-D-erythritol 4-phosphate + NADP+  (cytosol)
   Genes: dxr

14. 2-C-methyl-D-erythritol 4-phosphate cytidylyltransferase (MEPCT), EC 2.7.7.60
   2-C-methyl-D-erythritol 4-phosphate + CTP + H+ => 4-(cytidine 5'-diphospho)-2-C-methyl-D-erythritol + Diphosphate  (cytosol)
   Genes: SCITRI_RS00100

15. 4-(cytidine 5'-diphospho)-2-C-methyl-D-erythritol kinase (CDPMEK), EC 2.7.1.148
   4-(cytidine 5'-diphospho)-2-C-methyl-D-erythritol + ATP => 2-phospho-4-(cytidine 5'-diphospho)-2-C-methyl-D-erythritol + ADP + H+  (cytosol)

16. 2-C-methyl-D-erythritol 2,4-cyclodiphosphate synthase (MECDPS), EC 4.6.1.12
   2-phospho-4-(cytidine 5'-diphospho)-2-C-methyl-D-erythritol => 2-C-methyl-D-erythritol 2,4-cyclodiphosphate + CMP  (cytosol)
   Genes: ispF

17. Fe(III) reduction (FE3Ri)
   FADH2 + 2 Fe3+ => FAD + 2 Fe2+ + 2 H+  (cytosol)

18. GTP cyclohydrolase I (GTPCI), EC 3.5.4.16
   GTP + H2O => 2-Amino-4-hydroxy-6-(erythro-1,2,3-trihydroxypropyl)dihydropteridine triphosphate + Formate + H+  (cytosol)

19. Dihydroneopterin triphosphate pyrophosphatase (DNTPPA), EC 3.6.1.67
   2-Amino-4-hydroxy-6-(erythro-1,2,3-trihydroxypropyl)dihydropteridine triphosphate + H2O => Dihydroneopterin monophosphate + H+ + Diphosphate  (cytosol)
   Genes: SCITRI_RS06205

20. Dihydroneopterin monophosphate dephosphorylase (DNMPPA), EC 3.6.1.-
   Dihydroneopterin monophosphate + H2O => Dihydroneopterin + Phosphate  (cytosol)
   Genes: SCITRI_RS06205

21. GTP diphosphokinase (GTPDPK), EC 2.7.6.5
   ATP + GTP => AMP + Guanosine 3'-diphosphate 5'-triphosphate + H+  (cytosol)
   Genes: SCITRI_RS03740

22. Guanosine 3'-diphosphate 5'-triphosphate 3'-diphosphatase (GDPTPDP), EC 3.1.7.2
   Guanosine 3'-diphosphate 5'-triphosphate + H2O => GTP + Diphosphate  (cytosol)

23. 1-hydroxy-2-methyl-2-(E)-butenyl 4-diphosphate reductase (ipdp) (IPDPS), EC 1.17.1.2
   H+ + 1-hydroxy-2-methyl-2-(E)-butenyl 4-diphosphate + NADH => H2O + Isopentenyl diphosphate + NAD+  (cytosol)
   Genes: ispH or SCITRI_RS08210

24. NAD diphosphatase (NADDP), EC 3.6.1.9
   H2O + NAD+ => AMP + 2 H+ + NMN  (cytosol)
   Genes: ligA

25. Nicotinamide-nucleotide adenylyltransferase (NMNAT), EC 2.7.7.18
   ATP + H+ + NMN => NAD+ + Diphosphate  (cytosol)
   Genes: SCITRI_RS04895

26. NAD kinase (NADK), EC 2.7.1.23
   ATP + NAD+ => ADP + H+ + NADP+  (cytosol)
   Genes: SCITRI_RS08025

27. NADP phosphatase (NADPPPS), EC 3.1.3.-
   H2O + NADP+ => NAD+ + Phosphate  (cytosol)

28. NAD synthase (nh3) (NADS1), EC 6.3.1.5
   ATP + Deamino-NAD+ + Ammonium => AMP + H+ + NAD+ + Diphosphate  (cytosol)
   Genes: nadE

29. Nicotinamidase (NNAM), EC 3.5.1.19
   H2O + Nicotinamide => Nicotinate + Ammonium  (cytosol)
   Genes: SCITRI_RS01220

30. Naphthoate synthase (NPHS), EC 4.1.3.36
   O-Succinylbenzoyl-CoA => CoA + 1,4-Dihydroxy-2-naphthoate  (cytosol)

31. Pantothenate kinase (PNTK), EC 2.7.1.33
   ATP + (R)-Pantothenate => D-4'-Phosphopantothenate + ADP + H+  (cytosol)
   Genes: SCITRI_RS06275

32. Phosphopantothenate-cysteine ligase (PPNCL2), EC 6.3.2.5
   D-4'-Phosphopantothenate + CTP + L-Cysteine => N-((R)-4-Phosphopantothenoyl)-L-cysteine + CMP + H+ + Diphosphate  (cytosol)
   Genes: coaBC

33. Phosphopantothenoylcysteine decarboxylase (PPCDC), EC 4.1.1.36
   N-((R)-4-Phosphopantothenoyl)-L-cysteine + H+ => CO2 + Pantetheine 4'-phosphate  (cytosol)
   Genes: coaBC

34. Pantetheine-phosphate adenylyltransferase (PTPATi), EC 2.7.7.3
   ATP + H+ + Pantetheine 4'-phosphate => Dephospho-CoA + Diphosphate  (cytosol)
   Genes: WP_004028407.1

35. Dephospho-CoA kinase (DPCOAK), EC 2.7.1.24
   ATP + Dephospho-CoA => ADP + CoA + H+  (cytosol)
   Genes: coaE

36. Riboflavin kinase (RBFK), EC 2.7.1.26
   ATP + Riboflavin => ADP + FMN + H+  (cytosol)
   Genes: ribF

37. FMN adenylyltransferase (FMNAT), EC 2.7.7.2
   ATP + FMN + H+ => FAD + Diphosphate  (cytosol)
   Genes: ribF

38. Thiamine kinase (TMK), EC 2.7.1.89
   ATP + Thiamin => ADP + H+ + Thiamin monophosphate  (cytosol)

39. Thiamine-phosphate kinase (TMPK), EC 2.7.4.16
   ATP + Thiamin monophosphate => ADP + Thiamine diphosphate  (cytosol)

40. Pyridoxal kinase (PYDXK), EC 2.7.1.35
   ATP + Pyridoxal => ADP + H+ + Pyridoxal 5'-phosphate  (cytosol)

41. Pyridoxal 5-phosphate phosphatase (PYDXPP), EC 3.1.3.74
   H2O + Pyridoxal 5'-phosphate => Phosphate + Pyridoxal  (cytosol)
   Genes: SCITRI_RS08245 or SCITRI_RS00770 or SCITRI_RS08055